Menaquinone biosynthesis in Crinalium epipsammum PCC 9333

Genome GCF_000317495.1 (Cyanobacteriota); 8 of 12 orthologous groups present.

- MenF, Isochorismate synthase (COG1169; EC 5.4.4.2): CRI9333_RS18905 (WP_015204774.1, 487 aa)
- MenD, 2-succinyl-5-enolpyruvyl-6-hydroxy-3-cyclohexene-1-carboxylate synthase (COG1165; EC 2.2.1.9): CRI9333_RS18895 (WP_015204772.1, 597 aa)
- MenH, 2-succinyl-6-hydroxy-2,4-cyclohexadiene-1-carboxylate synthase (COG0596; EC 4.2.99.20): CRI9333_RS03870 (WP_041225930.1, 294 aa), CRI9333_RS04595 (WP_015201994.1, 298 aa), CRI9333_RS05705 (WP_041225953.1, 282 aa), CRI9333_RS06215 (WP_015202313.1, 295 aa), CRI9333_RS07480 (WP_015202560.1, 297 aa), CRI9333_RS09305 (WP_015202910.1, 297 aa), CRI9333_RS09385 (WP_015202924.1, 266 aa), CRI9333_RS09680 (WP_015202983.1, 290 aa), CRI9333_RS09845 (WP_015203017.1, 292 aa), CRI9333_RS11865 (WP_015203414.1, 302 aa), CRI9333_RS12675 (WP_015203566.1, 276 aa), CRI9333_RS13200 (WP_015203667.1, 300 aa), CRI9333_RS15355 (WP_157462448.1, 278 aa), CRI9333_RS15710 (WP_015204152.1, 372 aa), CRI9333_RS18920 (WP_015204777.1, 272 aa), CRI9333_RS19335 (WP_015204856.1, 295 aa), CRI9333_RS20760 (WP_015205118.1, 327 aa), CRI9333_RS21325 (WP_015205233.1, 292 aa), CRI9333_RS21330 (WP_015205234.1, 307 aa), CRI9333_RS22015 (WP_015205363.1, 336 aa), CRI9333_RS22215 (WP_015205404.1, 301 aa)
- MenE/FadK, O-succinylbenzoic acid-CoA ligase (COG0318; EC 6.2.1.26): CRI9333_RS01365 (WP_015201407.1, 2852 aa), CRI9333_RS07725 (WP_015202607.1, 5937 aa), CRI9333_RS18930 (WP_015204779.1, 487 aa), CRI9333_RS23210 (WP_232229446.1, 503 aa), CRI9333_RS27830 (WP_315863871.1, 403 aa)
- MenB, 1,4-dihydroxy-2-naphthoyl-CoA synthase (COG0447; EC 4.1.3.36): CRI9333_RS18885 (WP_015204770.1, 277 aa)
- FadM, 1,4-dihydroxy-2-naphthoyl-CoA hydrolase (COG0824; EC 3.1.2.28): CRI9333_RS11465 (WP_015203330.1, 163 aa), CRI9333_RS16020 (WP_015204214.1, 139 aa), CRI9333_RS18935 (WP_015204780.1, 140 aa)
- MenA, 1,4-dihydroxy-2-naphthoate polyprenyltransferase (COG1575; EC 2.5.1.74): CRI9333_RS18910 (WP_015204775.1, 298 aa)
- Add, 6-amino-6-deoxyfutalosine deaminase (COG1816; EC 3.5.4.40): CRI9333_RS15520 (WP_015204118.1, 345 aa)
Not found in this genome: MenC (COG1441), MqnA (COG1427), MtnN (COG0775), MqnD (COG2107)
